N-acetylneuraminate degradation in Salmonella enterica subsp. enterica serovar Typhimurium str. SL1344

Class: Amino-sugar metabolism. Proteins placed by automatic annotation (unreviewed entries).

Sub-pathway: D-fructose 6-phosphate from N-acetylneuraminate
Step 1 of 5: N-acetylneuraminate lyase (EC 4.1.3.3). Genes: nanA (SL1344_3311, A0A0H3NMA2)
  aceneuramate = aldehydo-N-acetyl-D-mannosamine + pyruvate [RHEA:23296]
Step 2 of 5: N-acylmannosamine kinase (EC 2.7.1.60). Genes: nanK (SL1344_3308, A0A0H3NSF7)
  an N-acyl-D-mannosamine + ATP = an N-acyl-D-mannosamine 6-phosphate + ADP + H(+) [RHEA:23832]
Step 3 of 5: N-acylglucosamine-6-phosphate 2-epimerase (EC 5.1.3.9). Genes: nanE (SL1344_1067, A0A0H3NAH1), nanE (SL1344_3309, A0A0H3NIA0)
  an N-acyl-D-glucosamine 6-phosphate = an N-acyl-D-mannosamine 6-phosphate [RHEA:23932]
Step 5 of 5: glucosamine-6-phosphate deaminase (EC 3.5.99.6). Genes: nagB (SL1344_0666, A0A0H3NAQ1)
  alpha-D-glucosamine 6-phosphate + H2O = beta-D-fructose 6-phosphate + NH4(+) [RHEA:12172]
